Protein lipoylation via exogenous pathway in Laccaria bicolor S238N-H82

Class: Protein modification. Proteins placed by automatic annotation (unreviewed entries).

Other members. Genes: LACBIDRAFT_312734 (B0DWU3)
